Mismatch repair - Loxodonta africana (African savanna elephant)
KEGG pathway lav03430
Organism: Loxodonta africana (African savanna elephant) (Eukaryotes > Animals > Mammals > Proboscidea)
Derived from the reference map by orthology, which does not show that the pathway is active here.
Class: Genetic Information Processing > Replication and repair

DNA mismatch repair (MMR) is a highly conserved biological pathway that plays a key role in maintaining genomic stability. MMR corrects DNA mismatches generated during DNA replication, thereby preventing mutations from becoming permanent in dividing cells. MMR also suppresses homologous recombination and was recently shown to play a role in DNA damage signaling. Defects in MMR are associated with genome-wide instability, predisposition to certain types of cancer including HNPCC, resistance to certain chemotherapeutic agents, and abnormalities in meiosis and sterility in mammalian systems. The Escherichia coli MMR pathway has been extensively studied and is well characterized. In E. coli, the mismatch-activated MutS-MutL-ATP complex licenses MutH to incise the nearest unmethylated GATC sequence. UvrD and an exonuclease generate a gap. This gap is filled by pol III and DNA ligase. The GATC sites are then methylated by Dam. Several human MMR proteins have been identified based on their homology to E. coli MMR proteins. These include human homologs of MutS and MutL. Although E. coli MutS and MutL proteins are homodimers, human MutS and MutL homologs are heterodimers. The role of hemimethylated dGATC sites as a signal for strand discrimination is not conserved from E. coli to human. Human MMR is presumed to be nick-directed in vivo, and is thought to discriminate daughter and template strands using a strand-specific nick.

Genes:
POLD1 (100656381): DNA polymerase delta catalytic subunit [K02327; EC 2.7.7.7]
POLD2 (100657668): DNA polymerase delta subunit 2 [K02328]
SSBP1 (100662695): single-stranded DNA-binding protein, mitochondrial [K03111]
POLD3 (100667439): DNA polymerase delta subunit 3 [K03504]
POLD4 (100674373): DNA polymerase delta subunit 4 isoform X1 [K03505]
PCNA (100661828): proliferating cell nuclear antigen [K04802]
RPA1 (100661458): replication protein A 70 kDa DNA-binding subunit [K07466]
MLH1 (100669404): DNA mismatch repair protein MLH1 [K08734]
MSH2 (100653677): DNA mismatch repair protein MSH2 [K08735]
MSH3 (100674995): DNA mismatch repair protein MSH3 [K08736]
MSH6 (100677382): DNA mismatch repair protein MSH6 [K08737]
MLH3 (100675650): DNA mismatch repair protein MLH3 [K08739]
RPA2 (100656421): replication protein A 32 kDa subunit [K10739]
RPA4 (104846846): LOW QUALITY PROTEIN: replication protein A 30 kDa subunit [K10741]
EXO1 (100655264): exonuclease 1 [K10746; EC 3.1.-.-]
LIG1 (100663865): DNA ligase 1 isoform X1 [K10747; EC 6.5.1.1, 6.5.1.6, 6.5.1.7]
RFC1 (100659253): replication factor C subunit 1 isoform X1 [K10754]
RFC4 (100664093): replication factor C subunit 4 [K10755]
RFC2 (100674743): replication factor C subunit 2 isoform X1 [K10755]
RFC5 (100654256): replication factor C subunit 5 isoform X1 [K10756]
RFC3 (100663797): replication factor C subunit 3 isoform X1 [K10756]
100657273: DNA mismatch repair protein PMS2 [K10858]
